Organism: Qipengyuania vulgaris. Proteins placed by automatic annotation (unreviewed entries).

Sub-pathway: AMP from ADP
Step 1 of 1: adenylate kinase (EC 2.7.4.3). Genes: adk (GRI69_12500, A0A844XUL5)
  AMP + ATP = 2 ADP [RHEA:12973]

Sub-pathway: AMP from adenine
Step 1 of 1: adenine phosphoribosyltransferase (EC 2.4.2.7). Genes: apt (GRI69_07685, A0A844XPQ3)
  AMP + diphosphate = 5-phospho-alpha-D-ribose 1-diphosphate + adenine [RHEA:16609]

Pathway: AMP biosynthesis via salvage pathway (purine metabolism) in Qipengyuania vulgaris.
